Carnitine shuttle (endoplasmic reticular) in Haemonchus contortus
Subsystem of Haecon_GEMv0.0 (haecon-GEM), a genome-scale metabolic model of Haemonchus contortus. It holds 10 reactions and 3 genes.

- CoA + tricosanoylcarnitine <=> L-carnitine + tricosanoyl-CoA in the cytosol. MAR02906 (EC 2.3.1.21), encoded by V3C99_010763.
- L-carnitine [cytosol] + malonyl-carnitine [endoplasmic reticulum] <=> L-carnitine [endoplasmic reticulum] + malonyl-carnitine [cytosol]. MAR02783, encoded by V3C99_009636 or V3C99_014207. PMID 14598172, 18406340, 6361812, 8132483, 1735445, 1988962, 2351134, 2355017, 7892212.
- CoA + tetracosanoylcarnitine <=> L-carnitine + tetracosanoyl-CoA in the cytosol. MAR02909 (EC 2.3.1.21), encoded by V3C99_010763.
- (15Z)-tetracosenoyl-CoA + L-carnitine <=> (15Z)-tetracosenoylcarnitine + CoA in the cytosol. MAR02912 (EC 2.3.1.21), encoded by V3C99_010763.
- CoA + hexacosanoylcarnitine <=> hexacosanoyl-CoA + L-carnitine in the cytosol. MAR02915 (EC 2.3.1.21), encoded by V3C99_010763.
- CoA + hexacosenoylcarnitine <=> hexacosenoyl-CoA + L-carnitine in the cytosol. MAR02918 (EC 2.3.1.21), encoded by V3C99_010763.
- (9Z,12Z,15Z,18Z,21Z)-tetracosapentaenoyl-CoA + L-carnitine <=> (9Z,12Z,15Z,18Z,21Z)-tetracosapentaenoylcarnitine + CoA in the cytosol. MAR02921 (EC 2.3.1.21), encoded by V3C99_010763.
- (9Z,12Z,15Z,18Z)-tetracosatetraenoyl-CoA + L-carnitine <=> (9Z,12Z,15Z,18Z)-tetracosatetraenoylcarnitine + CoA in the cytosol. MAR02924 (EC 2.3.1.21), encoded by V3C99_010763.
- (6Z,9Z,12Z,15Z,18Z)-tetracosapentaenoyl-CoA + L-carnitine <=> (6Z,9Z,12Z,15Z,18Z)-tetracosapentaenoylcarnitine + CoA in the cytosol. MAR02927 (EC 2.3.1.21), encoded by V3C99_010763.
- (6Z,9Z,12Z,15Z,18Z,21Z)-tetracosahexaenoyl-CoA + L-carnitine <=> (6Z,9Z,12Z,15Z,18Z,21Z)-tetracosahexaenoylcarnitine + CoA in the cytosol. MAR02930 (EC 2.3.1.21), encoded by V3C99_010763.